MapMan bin: Lipid metabolism > glycerolipid biosynthesis > phosphatidylethanolamine > lyso-phosphatidylethanolamine acyltransferase (LPEAT)
Species: Brassica napus
Database: MapMan bin assignment (PLAZA 5.0)
Identifier: 5.2.4.4
Parent bin: Lipid metabolism > glycerolipid biosynthesis > phosphatidylethanolamine

Genes assigned to this bin (8):
- A03p25290
- A04p33950
- A07p26970
- A07p44740
- C03p30180
- C04p71760
- C06p29640
- C06p53560
